Riboflavin biosynthesis in Marinirhabdus gelatinilytica

Class: Cofactor biosynthesis. Proteins placed by automatic annotation (unreviewed entries).

Sub-pathway: 2-hydroxy-3-oxobutyl phosphate from D-ribulose 5-phosphate
Step 1 of 1: 3,4-dihydroxy-2-butanone-4-phosphate synthase (EC 4.1.99.12). Genes: ribB (C8D94_102148, A0A370QG04)
  D-ribulose 5-phosphate = (2S)-2-hydroxy-3-oxobutyl phosphate + formate + H(+) [RHEA:18457]

Sub-pathway: 5-amino-6-(D-ribitylamino)uracil from GTP
Step 2 of 4: diaminohydroxyphosphoribosylaminopyrimidine deaminase (EC 3.5.4.26); 5-amino-6-(5-phosphoribosylamino)uracil reductase (EC 1.1.1.193). Genes: C8D94_10230 (A0A370QER0)
  2,5-diamino-6-hydroxy-4-(5-phosphoribosylamino)-pyrimidine + H2O + H(+) = 5-amino-6-(5-phospho-D-ribosylamino)uracil + NH4(+) [RHEA:21868]
  5-amino-6-(5-phospho-D-ribitylamino)uracil + NADP(+) = 5-amino-6-(5-phospho-D-ribosylamino)uracil + NADPH + H(+) [RHEA:17845]

Sub-pathway: riboflavin from 2-hydroxy-3-oxobutyl phosphate and 5-amino-6-(D-ribitylamino)uracil
Step 1 of 2: 6,7-dimethyl-8-ribityllumazine synthase (EC 2.5.1.78). Genes: ribH (C8D94_103346, A0A370QB62)
  (2S)-2-hydroxy-3-oxobutyl phosphate + 5-amino-6-(D-ribitylamino)uracil = 6,7-dimethyl-8-(1-D-ribityl)lumazine + phosphate + 2 H2O + H(+) [RHEA:26152]
